EMBL GEMs Bradyrhizobium icense LMTR 13: Pyrimidine catabolism
Organism: Bradyrhizobium icense LMTR 13
3 reactions and 2 genes.
The model file names no subsystems; reactions are grouped by the subsystem or pathway that their identifiers have in BiGG, VMH, KEGG or MetaCyc, so a group may be only a fragment of its pathway.

1. Dihydropyrimidinase (5,6-dihydrouracil) (DHPM1), EC 3.5.2.2
   5,6-dihydrouracil + H2O -> H+ + N-Carbamoyl-beta-alanine  (cytosol)
   Genes: WP_065730076.1

2. B-ureidopropionase (UPPN), EC 3.5.1.6
   2 H+ + H2O + N-Carbamoyl-beta-alanine -> Beta-Alanine + CO2 + Ammonium  (cytosol)
   Genes: WP_065730708.1

3. Dihydrouracil dehydrogenase (NADP) (DURAD), EC 1.3.1.2
   5,6-dihydrouracil + NADP+ <-> H+ + NADPH + Uracil  (cytosol)

Genes: WP_065730076.1, WP_065730708.1